# Mpeg1
Organism: Mus musculus (translated from human by orthology)
Identifier: E9QN37

Regulation collected from pathway and interaction resources:
- Chek2 (Serine/threonine-protein kinase Chk2) activates Mpeg1 [RLIMS-P, SIGNOR; PMID 24798733]
- Ar (Androgen receptor) regulates transcription of Mpeg1 [HTRIdb; PMID 20610535]